One subsystem of Saccharomyces_eubayanus (Yeast-Species-GEMs, models), a genome-scale metabolic model of Saccharomyces eubayanus: 3 reactions and 3 genes.

1. g-glutamyltransferase, EC 2.3.2.2, 3.4.19.13
   glutathione + L-alanine => L-cysteinylglycine + L-gamma-glutamyl-L-alanine  (cytoplasm)
   Genes: A0A0L8RF23_SACEU

2. glutamate decarboxylase, EC 4.1.1.15
   H+ + L-glutamate => carbon dioxide + gamma-aminobutyrate  (cytoplasm)
   Genes: A0A0L8RDR3_SACEU

3. glutamate dehydrogenase (NAD), EC 1.4.1.2
   H2O + L-glutamate + NAD => 2-oxoglutarate + ammonium + H+ + NADH  (cytoplasm)
   Genes: A0A0L8RL68_SACEU

Subsystem: Taurine and hypotaurine metabolism